Organism: Anaeromyxobacter dehalogenans 2CP-1, genome GCF_000022145.1 (Myxococcota); 14 of 21 orthologous groups of one pathway present.

- SUI1, Translation initiation factor 1 (eIF-1/SUI1) (COG0023): A2CP1_RS04520 (WP_012632267.1, 128 aa)
- TufA, Translation elongation factor EF-Tu, a GTPase (COG0050): A2CP1_RS10130 (WP_012525973.1, 396 aa)
- Pth, Peptidyl-tRNA hydrolase (COG0193; EC 3.1.1.29): A2CP1_RS00690 (WP_012631580.1, 192 aa)
  an N-acyl-L-alpha-aminoacyl-tRNA + H2O = an N-acyl-L-amino acid + a tRNA + H(+)
- PrfA, Protein chain release factor RF1 (COG0216): A2CP1_RS01960 (WP_012631807.1, 370 aa), A2CP1_RS17935 (WP_015934672.1, 123 aa)
- Efp, Translation elongation factor P (EF-P)/translation initiation factor 5A (eIF-5A) (COG0231): A2CP1_RS03400 (WP_012524751.1, 190 aa)
- Tsf, Translation elongation factor EF-Ts (COG0264): A2CP1_RS01460 (WP_012631710.1, 219 aa)
- InfC, Translation initiation factor IF-3 (COG0290): A2CP1_RS09985 (WP_012633228.1, 230 aa)
- InfA, Translation initiation factor IF-1 (COG0361): A2CP1_RS13710 (WP_012526636.1, 73 aa), A2CP1_RS15470 (WP_012634130.1, 72 aa)
- FusA, Translation elongation factor EF-G, a GTPase (COG0480): A2CP1_RS08335 (WP_012632931.1, 695 aa), A2CP1_RS09530 (WP_012633156.1, 689 aa), A2CP1_RS10125 (WP_012633247.1, 697 aa), A2CP1_RS14110 (WP_012633894.1, 693 aa)
- InfB, Translation initiation factor IF-2, a GTPase (COG0532): A2CP1_RS06145 (WP_012632556.1, 951 aa)
- PrfB, Protein chain release factor PrfB (COG1186): A2CP1_RS14635 (WP_245529788.1, 372 aa)
- eRF1, Peptide chain release factor 1 (eRF1) (COG1503): A2CP1_RS21530 (WP_015935298.1, 365 aa), A2CP1_RS22405 (WP_015935458.1, 417 aa)
- SelB, Selenocysteine-specific translation elongation factor SelB (COG3276): A2CP1_RS02220 (WP_012631858.1, 649 aa)
- PrfC, Peptide chain release factor RF-3 (COG4108): A2CP1_RS09260 (WP_012633107.1, 541 aa)
Not found in this genome: SUI2 (COG1093), GCD2 (COG1184), GCD7 (COG1601), TIF6 (COG1976), EFB1 (COG2092), TEF1 (COG5256), GCD11 (COG5257)

Pathway or system: Translation factors.
